Folate biosynthesis in Saezia sanguinis
Subsystem of 1965230.3 (emmamglass/ProbioticsAndWomensHealth), a genome-scale metabolic model of Saezia sanguinis. It holds 11 reactions and 14 genes.
The model file names no subsystems; reactions are grouped by the subsystem or pathway that their identifiers have in BiGG, VMH, KEGG or MetaCyc, so a group may be only a fragment of its pathway.
Identifiers like bbag:E1O_25580 are KEGG genes, often of other species, which seem to stand in for this genome's matching genes.

reaction | equation | compartment | EC | gene rule | PMID
Gtp 8,9-Hydrolase | GTP + H2O => Formamidopyrimidine nucleoside triphosphate + H+ | cytosol | 3.5.4.16 | bbag:E1O_25580 or fpd:CTM68_01020 | -
Formamidopyrimidine Nucleoside Triphosphate Amidohydrolase | H2O + Formamidopyrimidine nucleoside triphosphate <=> 2,5-Diaminopyrimidine nucleoside triphosphate + Formate + H+ | cytosol | 3.5.4.16 | bbag:E1O_25580 or fpd:CTM68_01020 | -
2,5-Diaminopyrimidine Nucleoside Triphosphate Mutase | 2,5-Diaminopyrimidine nucleoside triphosphate <=> 2,5-Diamino-6-(5'-triphosphoryl-3',4'-trihydroxy-2'-oxopentyl)- amino-4-oxopyrimidine | cytosol | 3.5.4.16 | bbag:E1O_25580 or fpd:CTM68_01020 | -
2-Amino-4-Hydroxy-6-(Erythro-1,2,3-Trihydroxypropyl) Dihydropteridine Triphosphate Hydrolase | 2,5-Diamino-6-(5'-triphosphoryl-3',4'-trihydroxy-2'-oxopentyl)- amino-4-oxopyrimidine => 7,8-Dihydroneopterin 3'-triphosphate + H2O | cytosol | 3.5.4.16 | bbag:E1O_25580 or fpd:CTM68_01020 | -
Molybdenum Cofactor Biosynthesis Protein 1 | H2O + GTP => 8-amino-2,12,12-trihydroxy-4,4a,5a,6,9,10,11,11a,12,12a-decahydro-[1,3,2]dioxaphosphinino[4',5':5,6]pyrano[3,2-g]pteridine 2-oxide + PPi + H+ | cytosol | 4.1.99.18 | hiz:R2866_0780 or tin:Tint_1666 or gap:GAPWK_2503 or hin:HI1676 | -
Dihydroneopterin Aldolase | Dihydroneopterin <=> Glycolaldehyde + 6-hydroxymethyl dihydropterin | cytosol | 4.1.2.25 | lih:L63ED372_00356 | -
2-amino-4-hydroxy-6-hydroxymethyldihydropteridine diphosphokinase | 6-hydroxymethyl dihydropterin + ATP <=> 2-Amino-4-hydroxy-6-hydroxymethyl-7-8-dihydropteridinediphosphate + AMP + 2 H+ | cytosol | 2.7.6.3 | ntp:CRH09_02915 or vff:VITFI_CDS2537 | -
(2-amino-4-hydroxy-7,8-dihydropteridin-6-yl)methyl-diphosphate:4-aminobenzoate 2-amino-4-hydroxydihydropteridine-6-methenyltransferase | ABEE + 2-Amino-4-hydroxy-6-hydroxymethyl-7-8-dihydropteridinediphosphate => PPi + Dihydropteroate | cytosol | 2.5.1.15 | acin:CBP34_12785 | -
7,8-dihydrofolate synthetase | ATP + L-Glutamate + Dihydropteroate => ADP + Phosphate + Dihydrofolate + H+ | cytosol | 6.3.2.12, 6.3.2.17 | koa:H3L93_08340 or pbh:AAW51_1594 | -
2-Amino-4-hydroxy-6-hydroxymethyl-7,8-dihydropteridine:4- | ABEE + 6-hydroxymethyl dihydropterin <=> H2O + Dihydropteroate | cytosol | 2.5.1.15 | acin:CBP34_12785 | -
Aminodeoxychorismate Synthase | L-Glutamine + Chorismate <=> ADC + L-Glutamate | cytosol | 2.6.1.85 | rha:RHA1_ro06665 or hco:LOKO_02855 | -

Genes: koa:H3L93_08340, pbh:AAW51_1594, bbag:E1O_25580, fpd:CTM68_01020, ntp:CRH09_02915, vff:VITFI_CDS2537, hiz:R2866_0780, tin:Tint_1666, gap:GAPWK_2503, hin:HI1676, lih:L63ED372_00356, acin:CBP34_12785, rha:RHA1_ro06665, hco:LOKO_02855